FOXN3: predicted functional interactions
Reactome functional interaction network. Organism: Homo sapiens.

FOXN3 has a predicted functional interaction (classifier score) with FOXP4 (0.89), FOXR2 (0.92), RFX1 (0.91), RFX2 (0.91).